RNA processing > pre-mRNA splicing > U2-type-intron-specific major spliceosome > U1 small nuclear ribonucleoprotein particle (snRNP) > protein factor (U1A)
Malus domestica, MapMan bin assignment (PLAZA 5.0)

Identifier: 16.2.1.1.2
Parent bin: RNA processing > pre-mRNA splicing > U2-type-intron-specific major spliceosome > U1 small nuclear ribonucleoprotein particle (snRNP)

Genes assigned to this bin (2):
- MD03G1289700
- MD11G1308500
